One subsystem of 1917870.4 (emmamglass/ProbioticsAndWomensHealth), a genome-scale metabolic model of Clostridium pacaense: 27 reactions and 34 genes.
The model file names no subsystems; reactions are grouped by the subsystem or pathway that their identifiers have in BiGG, VMH, KEGG or MetaCyc, so a group may be only a fragment of its pathway.
Gene identifiers with a prefix, such as csep:CP523_10785, appear to be sequence matches in KEGG and can belong to other species.

reaction | equation | compartment | EC | gene rule | PMID
Creatinine amidohydrolase | Creatinine + H2O ⇌ Creatine | cytosol | 3.5.2.10 | csep:CP523_10785 or rxy:Rxyl_0459 | -
D-Aspartate:2-oxoglutarate aminotransferase | D-Aspartate + 4-Hydroxy-2-oxoglutarate ⇌ Oxaloacetate + 4-Hydroxy-L-glutamate | cytosol | 2.6.1.21 | cbol:CGC65_21990 | -
4-Guanidinobutanamide amidohydrolase | 4-Guanidinobutanamide + H2O → 4-Guanidinobutanoate + NH3 | cytosol | 3.5.1.4 | lagg:B0E33_10030 or dat:HRM2_39550 or barc:AOA65_0164 or vei:Veis_0353 | -
Acetyl-Coa:Putrescine N-Acetyltransferase | Putrescine + Acetyl-CoA → N-Acetylputrescine + CoA + H+ | cytosol | 2.3.1.57 | llp:GH975_05730 or fbu:UJ101_02675 or llf:BCR17_05880 | -
ARGININE-DEIMINASE-RXN | H2O + L-Arginine → NH3 + Citrulline | cytosol | 3.5.3.6 | lbw:C3V36_00585 | -
2-N-acetyl-L-ornithine:2-oxoglutarate 5-aminotransferase | 2-Oxoglutarate + N-Acetylornithine ⇌ L-Glutamate + 2-Acetamido-5-oxopentanoate | cytosol | 2.6.1.11 | cbol:CGC65_21895 | -
Amino-Acid N-Acetyltransferase | Acetyl-CoA + L-Glutamate → N-Acetyl-L-glutamate + CoA + H+ | cytosol | 2.3.1.1 | ral:Rumal_2082 or cbol:CGC65_21905 or paru:CYR75_08555 or cbol:CGC65_21910 or dsy:DSY1415 | -
2-N-acetyl-L-ornithine:L-glutamate N-acetyltransferase | N-Acetylornithine + L-Glutamate ⇌ Ornithine + N-Acetyl-L-glutamate | cytosol | 2.3.1.35 | cbol:CGC65_21905 | -
Carbamoyl-phosphate:L-ornithine carbamoyltransferase | Ornithine + Carbamoylphosphate → Citrulline + Phosphate + H+ | cytosol | 2.1.3.3 | ccha:ELD05_04980 or pmic:NW74_01345 | -
ACETYLGLUTKIN-RXN | ATP + N-Acetyl-L-glutamate ⇌ ADP + n-acetylglutamyl-phosphate | cytosol | 2.7.2.8 | lacy:A4V08_09075 | -
N-Acetyl-G-Glutamyl-Phosphate Reductase, Irreversible, Mitochondrial | n-acetylglutamyl-phosphate + NADPH + H+ ⇌ 2-Acetamido-5-oxopentanoate + NADP + Phosphate | cytosol | 1.2.1.38 | cbol:CGC65_21915 | -
4-(Glutamylamino)butanoate amidohydrolase | gamma-Glutamyl-GABA + H2O ⇌ GABA + L-Glutamate | cytosol | 3.5.1.94 | pgz:C2E15_13345 | -
4-Aminobutyraldehyde:NAD+ oxidoreductase | 4-Aminobutanal + H2O + NADP ⇌ NADPH + 2 H+ + GABA | cytosol | 1.2.1.3 | csh:Closa_1722 | -
1-pyrroline dehydrogenase | H2O + NAD + 4-Aminobutanal ⇌ NADH + 2 H+ + GABA | cytosol | 1.2.1.-, 1.2.1.19, 1.2.1.3 | csh:Closa_1722 | -
carbamoyl-phosphate:N2-acetyl-L-ornithine carbamoyltransferase | Carbamoylphosphate + N-Acetylornithine → N-Acetyl-L-citrulline + Phosphate + H+ | cytosol | 2.1.3.9 | bpj:B2904_orf2101 | -
rxn05124 | gamma-L-Glutamylputrescine + H2O + O2 → gamma-glutamyl-gamma-butyraldehyde + NH3 + H2O2 | cytosol | 1.4.3.-, 1.4.3.M3 | btt:HD73_0482 | -
Urea-1-carboxylate amidohydrolase | Allophanate + H2O + 3 H+ → 2 CO2 + 2 NH3 | cytosol | 3.5.1.54 | ndp:E2C04_14660 | -
Creatinine iminohydrolase | H2O + H+ + Creatinine ⇌ N-Methylhydantoin + NH3 | cytosol | 3.5.4.1, 3.5.4.21 | ctc:CTC_01883 | -
N-Methylimidazolidine-2,4-dione amidohydrolase (ATP-hydrolysing) | N-Methylhydantoin + 2 H2O + ATP → N-Carbamoylsarcosine + ADP + Phosphate + 2 H+ | cytosol | 3.5.2.14 | lacy:A4V08_26365 or htq:FRZ44_53820 or reu:Reut_C6264 | -
Proline Racemase | L-Proline → D-Proline | cytosol | 5.1.1.4 | hdi:HDIA_0807 | -
N4-Acetylaminobutanal:NAD+ oxidoreductase | N4-Acetylaminobutanal + H2O + NAD ⇌ 4-Acetamidobutanoate + NADH + 2 H+ | cytosol | 1.2.1.3 | csh:Closa_1722 | -
ARGDC | L-Arginine + H+ ⇌ CO2 + Agmatine | cytosol | 4.1.1.19 | cbol:CGC65_00185 | -
AGMATINE-DEIMINASE-RXN | Agmatine + H2O → N-Carbamoylputrescine + NH3 | cytosol | 3.5.3.12 | ele:Elen_2192 | -
1-pyrroline-5-carboxylate reductase | NADP + L-Proline ⇌ 1-Pyrroline-5-carboxylate + NADPH + 2 H+ | cytosol | 1.5.1.2 | lacy:A4V08_25040 | -
1-pyrroline-5-carboxylate reductase | NAD + L-Proline ⇌ NADH + 2 H+ + 1-Pyrroline-5-carboxylate | cytosol | 1.5.1.2 | lacy:A4V08_25040 | -
HPROa | trans-4-Hydroxy-L-proline + NAD ⇌ 3-Hydroxy-L-1-pyrroline-5-carboxylate + NADH + 2 H+ | cytosol | 1.5.1.2 | lacy:A4V08_25040 | -
L-hydroxyproline dehydrogenase (NADP) | NADP + trans-4-Hydroxy-L-proline ⇌ NADPH + 2 H+ + 3-Hydroxy-L-1-pyrroline-5-carboxylate | cytosol | 1.5.1.2 | lacy:A4V08_25040 | -

Subsystem: Arginine and proline metabolism